Adenosylcobalamin biosynthesis in Natronococcus pandeyae

Class: Cofactor biosynthesis. Proteins placed by automatic annotation (unreviewed entries).

Sub-pathway: cob(II)yrinate a,c-diamide from sirohydrochlorin (anaerobic route)
Step 10 of 10: cobyrinate a,c-diamide synthase (glutamine-hydrolyzing) (EC 6.3.5.11). Genes: cbiA (CV102_15655, A0A8J8Q1Y3)
  cob(II)yrinate + 2 L-glutamine + 2 ATP + 2 H2O = cob(II)yrinate a,c diamide + 2 L-glutamate + 2 ADP + 2 phosphate + 2 H(+) [RHEA:26289]

Sub-pathway: adenosylcobalamin from cob(II)yrinate a,c-diamide
Step 7 of 7: adenosylcobinamide-GDP ribazoletransferase (EC 2.7.8.26). Genes: cobS (CV102_24625, A0A8J8TQ08)
  alpha-ribazole 5'-phosphate + adenosylcob(III)inamide-GDP = adenosylcob(III)alamin 5'-phosphate + GMP + H(+) [RHEA:23560]
  alpha-ribazole + adenosylcob(III)inamide-GDP = adenosylcob(III)alamin + GMP + H(+) [RHEA:16049]

Not placed at a step:
Other members. Genes: CV102_15620 (A0A8J8PZM6), CV102_15675 (A0A8J8Q0A6), cobD (CV102_24620, A0A8J8TMW7), CV102_15680 (A0A8J8TPI0), cobQ (CV102_20690, A0A8J8TQG4), cobJ (CV102_15615, A0A8J8TRA5)
